Nitrate reduction (denitrification) in Palleronia sediminis

Class: Nitrogen metabolism. Proteins placed by automatic annotation (unreviewed entries).

Sub-pathway: dinitrogen from nitrate
Step 2 of 4: nitrite reductase (NO-forming) (EC 1.7.2.1). Genes: nirK (E2L08_10385, A0A4R6AAR7)
  nitric oxide + Fe(III)-[cytochrome c] + H2O = Fe(II)-[cytochrome c] + nitrite + 2 H(+) [RHEA:15233]
